Glycerol degradation via glycerol kinase pathway in Planococcus versutus

Class: Polyol metabolism. Proteins placed by automatic annotation (unreviewed entries).

Sub-pathway: sn-glycerol 3-phosphate from glycerol
Step 1 of 1: glycerol kinase (EC 2.7.1.30). Genes: glpK (I858_011655, A0A1B1S377)
  glycerol + ATP = sn-glycerol 3-phosphate + ADP + H(+) [RHEA:21644]

Sub-pathway: glycerone phosphate from sn-glycerol 3-phosphate (anaerobic route)
Step 1 of 1: glycerol-3-phosphate dehydrogenase (EC 1.1.5.3). Genes: I858_011660 (A0A1B1S381)
  a quinone + sn-glycerol 3-phosphate = dihydroxyacetone phosphate + a quinol [RHEA:18977]
